Path2Models BMID000000140699: Citrate cycle (TCA cycle)
Organism: Micromonospora sp. (strain L5)
26 reactions and 51 genes.
The model assigns no subsystems; reactions are grouped by the KEGG pathway of their KEGG reaction, so a group may be only a fragment of its pathway. Arrows are two-way because the pipeline did not curate directions.

1. oxalosuccinate carboxy-lyase (2-oxoglutarate-forming), EC 1.1.1.41, 1.1.1.42, 4.1.1.-
   H(+) + oxalatosuccinate(3-) <=> CO(2) + 2-oxoglutarate  (intracellular)
   Genes: ML5_0474

2. 2-oxoglutarate:ferredoxin oxidoreductase (decarboxylating), EC 1.2.7.3
   2 H(+) + CO(2) + 2 reduced ferredoxin + succinyl-CoA(5-) <=> CoA + 2 oxidized ferredoxin + 2-oxoglutarate  (intracellular)
   Genes: ML5_0899 or ML5_0900 or ML5_1061 or ML5_3070 or ML5_3700 or ML5_3701

3. R00621, EC 1.2.4.2
   2 H(+) + 2-oxoglutarate + Thiamine diphosphate <=> CO(2) + 3-Carboxy-1-hydroxypropyl-ThPP  (intracellular)
   Genes: ML5_3070 or ML5_0899 or ML5_0900 or ML5_1061 or ML5_3700 or ML5_3701

4. R03316, EC 1.2.4.2
   [Dihydrolipoyllysine-residue succinyltransferase] S-succinyldihydrolipoyllysine + Thiamine diphosphate <=> 3-Carboxy-1-hydroxypropyl-ThPP + Enzyme N6-(lipoyl)lysine  (intracellular)
   Genes: ML5_3070 or ML5_0899 or ML5_0900 or ML5_1061 or ML5_3700 or ML5_3701

5. R03270, EC 1.2.4.1
   H(+) + [Dihydrolipoyllysine-residue acetyltransferase] S-acetyldihydrolipoyllysine + Thiamine diphosphate <=> 2-Hydroxyethyl-ThPP + Enzyme N6-(lipoyl)lysine  (intracellular)
   Genes: ML5_0131 or ML5_0132 or ML5_1527 or ML5_3232 or ML5_3594 or ML5_4912 or ML5_4913 or ML5_4944 or ML5_4945 or ML5_5745 or ML5_0130 or ML5_1061 or ML5_3231 or ML5_3701 or ML5_4946

6. pyruvate:thiamin diphosphate acetaldehydetransferase (decarboxylating), EC 1.2.4.1, 2.2.1.6, 4.1.1.1
   H(+) + H(+) + pyruvate + Thiamine diphosphate <=> CO(2) + 2-Hydroxyethyl-ThPP  (intracellular)
   Genes: ML5_0131 or ML5_0132 or ML5_1527 or ML5_3232 or ML5_3594 or ML5_4912 or ML5_4913 or ML5_4944 or ML5_4945 or ML5_5745 or ML5_1503 or ML5_1548 or ML5_1549 or ML5_0130 or ML5_1061 or ML5_3231 or ML5_3701 or ML5_4946 or MetaCyc_GHVN_136_MONOMER or MetaCyc_GHVN_3278_MONOMER or MetaCyc_GHVN_4969_MONOMER or MetaCyc_GHVN_5001_MONOMER

7. GTP:oxaloacetate carboxy-lyase (adding GTP;phosphoenolpyruvate-forming), EC 4.1.1.32
   H(+) + oxaloacetate + GTP <=> CO(2) + GDP(2-) + phosphoenolpyruvate  (intracellular)
   Genes: ML5_1097 or ML5_1124 or MetaCyc_GHVN_1113_MONOMER

8. ITP:oxaloacetate carboxy-lyase (adding ITP; phosphoenolpyruvate-forming), EC 4.1.1.32, 4.1.1.49
   H(+) + CO(2) + phosphoenolpyruvate + IDP <=> ITP(3-) + oxaloacetate  (intracellular)
   Genes: ML5_1097 or ML5_1124

9. Succinate:CoA ligase (IDP-forming), EC 6.2.1.4
   H(+) + phosphate + IDP + succinyl-CoA(5-) <=> CoA + succinate(2-) + ITP(3-)  (intracellular)
   Genes: ML5_0490 or ML5_0491

10. Succinate:CoA ligase (ADP-forming), EC 6.2.1.4, 6.2.1.5
   ADP + phosphate + succinyl-CoA(5-) <=> CoA + succinate(2-) + ATP  (intracellular)
   Genes: ML5_0490 or ML5_0491

11. Succinate:CoA ligase (GDP-forming), EC 6.2.1.4
   H(+) + CoA + succinate(2-) + GTP <=> GDP(2-) + phosphate + succinyl-CoA(5-)  (intracellular)
   Genes: ML5_0490 or ML5_0491

12. succinyl-CoA:enzyme N6-(dihydrolipoyl)lysine S-succinyltransferase, EC 2.3.1.61
   dihydrolipoylprotein + succinyl-CoA(5-) <=> CoA + [Dihydrolipoyllysine-residue succinyltransferase] S-succinyldihydrolipoyllysine  (intracellular)
   Genes: ML5_3700 or ML5_0899 or ML5_0900 or ML5_1061 or ML5_3070 or ML5_3701

13. Succinate:ubiquinone oxidoreductase, EC 1.3.5.1
   succinate(2-) + Ubiquinone <=> Ubiquinol + fumarate(2-)  (intracellular)
   Genes: ML5_2257 or ML5_2258 or ML5_2259 or ML5_2957 or ML5_2958

14. (S)-malate hydro-lyase (fumarate-forming), EC 4.2.1.2
   H2O + fumarate(2-) <=> (S)-malate  (intracellular)
   Genes: ML5_2679 or ML5_2681 or MetaCyc_GHVN_2721_MONOMER

15. (S)-malate:NAD+ oxidoreductase, EC 1.1.1.299, 1.1.1.37, 1.1.1.38
   H(+) + NADH(2-) + oxaloacetate <=> NAD(+) + (S)-malate  (intracellular)
   Genes: ML5_0476

16. enzyme N6-(dihydrolipoyl)lysine:NAD+ oxidoreductase, EC 1.8.1.4
   H(+) + NADH(2-) + Enzyme N6-(lipoyl)lysine <=> dihydrolipoylprotein + NAD(+)  (intracellular)
   Genes: ML5_1061 or ML5_3701 or ML5_0899 or ML5_0900 or ML5_3070 or ML5_3700 or ML5_3598 or ML5_0130 or ML5_0131 or ML5_0132 or ML5_1527 or ML5_3231 or ML5_3232 or ML5_3594 or ML5_4912 or ML5_4913 or ML5_4944 or ML5_4945 or ML5_4946 or ML5_5745

17. acetyl-CoA:enzyme N6-(dihydrolipoyl)lysine S-acetyltransferase, EC 2.3.1.12
   dihydrolipoylprotein + acetyl-CoA(4-) <=> CoA + [Dihydrolipoyllysine-residue acetyltransferase] S-acetyldihydrolipoyllysine  (intracellular)
   Genes: ML5_0130 or ML5_3231 or ML5_4946 or ML5_0131 or ML5_0132 or ML5_1061 or ML5_1527 or ML5_3232 or ML5_3594 or ML5_3701 or ML5_4912 or ML5_4913 or ML5_4944 or ML5_4945 or ML5_5745

18. Isocitrate:NAD+ oxidoreductase (decarboxylating), EC 1.1.1.286, 1.1.1.41
   NAD(+) + isocitrate(3-) <=> NADH(2-) + CO(2) + 2-oxoglutarate  (intracellular)
   Genes: ML5_0474

19. pyruvate:ferredoxin 2-oxidoreductase (CoA-acetylating), EC 1.2.7.-, 1.2.7.1
   H(+) + CO(2) + reduced ferredoxin + acetyl-CoA(4-) <=> CoA + oxidized ferredoxin + pyruvate  (intracellular)
   Genes: ML5_0130 or ML5_0131 or ML5_0132 or ML5_1061 or ML5_1527 or ML5_2500 or ML5_3231 or ML5_3232 or ML5_3594 or ML5_3701 or ML5_4912 or ML5_4913 or ML5_4944 or ML5_4945 or ML5_4946 or ML5_5745

20. Pyruvate:carbon-dioxide ligase (ADP-forming), EC 6.4.1.1
   pyruvate + ATP + bicarbonate <=> H(+) + oxaloacetate + ADP + phosphate  (intracellular)

21. acetyl-CoA:oxaloacetate C-acetyltransferase (thioester-hydrolysing), EC 2.3.3.1, 2.3.3.3, 4.1.3.7
   H2O + acetyl-CoA(4-) + oxaloacetate <=> H(+) + CoA + citrate  (intracellular)
   Genes: ML5_0706 or ML5_5549 or ML5_0925 or ML5_4646 or MetaCyc_GHVN_719_MONOMER or MetaCyc_GHVN_5608_MONOMER

22. citrate hydro-lyase (cis-aconitate-forming), EC 4.2.1.3, 4.2.1.4
   H2O + cis-aconitate(3-) <=> citrate  (intracellular)
   Genes: ML5_4033 or MetaCyc_GHVN_4089_MONOMER

23. acetyl-CoA:oxaloacetate C-acetyltransferase [(pro-S)-carboxymethyl-forming, ADP-phosphorylating], EC 2.3.3.8, 4.1.3.6
   CoA + citrate + ATP <=> acetyl-CoA(4-) + oxaloacetate + ADP + phosphate  (intracellular)
   Genes: ML5_0706 or ML5_5549 or ML5_0925 or ML5_4646

24. ATP:oxaloacetate carboxy-lyase (transphosphorylating;phosphoenolpyruvate-forming), EC 4.1.1.49
   CO(2) + ADP + phosphoenolpyruvate <=> ATP + oxaloacetate  (intracellular)
   Genes: ML5_1097 or ML5_1124

25. Isocitrate:NADP+ oxidoreductase, EC 1.1.1.42
   H(+) + oxalatosuccinate(3-) + NADPH <=> NADP(+) + isocitrate(3-)  (intracellular)
   Genes: ML5_0474

26. isocitrate hydro-lyase (cis-aconitate-forming), EC 4.2.1.3
   H2O + cis-aconitate(3-) <=> isocitrate(3-)  (intracellular)
   Genes: ML5_4033

Genes: ML5_0131, ML5_0132, ML5_1527, ML5_3232, ML5_3594, ML5_4912, ML5_4913, ML5_4944, ML5_4945, ML5_5745, ML5_1503, ML5_1548, ML5_1549, ML5_0130, ML5_1061, ML5_3231, ML5_3701, ML5_4946, MetaCyc_GHVN_136_MONOMER, MetaCyc_GHVN_3278_MONOMER, MetaCyc_GHVN_4969_MONOMER, MetaCyc_GHVN_5001_MONOMER, ML5_0899, ML5_0900, ML5_3070, ML5_3700, ML5_3598, ML5_1097, ML5_1124, MetaCyc_GHVN_1113_MONOMER, ML5_0490, ML5_0491, ML5_0474, ML5_2679, ML5_2681, MetaCyc_GHVN_2721_MONOMER, ML5_4033, MetaCyc_GHVN_4089_MONOMER, ML5_0706, ML5_5549, ML5_0925, ML5_4646, MetaCyc_GHVN_719_MONOMER, MetaCyc_GHVN_5608_MONOMER, ML5_0476, ML5_2500, ML5_2257, ML5_2258, ML5_2259, ML5_2957, ML5_2958